# Tryptophan metabolism - Meiothermus taiwanensis
KEGG pathway mtai00380
Organism: Meiothermus taiwanensis (Prokaryotes > Bacteria > Deinococcota > Meiothermus)
Genes are placed on KEGG's reference pathway by orthology. The organism may not use every step.
Class: Metabolism > Amino acid metabolism

[Reactions]
L-Tryptophan => L-Formylkynurenine. L-Tryptophan + Oxygen <=> L-Formylkynurenine (R00678, EC 1.13.11.11). Catalysed by tryptophan 2,3-dioxygenase: Mtai_v1c08700.
L-Formylkynurenine => L-Kynurenine. L-Formylkynurenine + H2O <=> Formate + L-Kynurenine (R01959, EC 3.5.1.9). Catalysed by arylformamidase: Mtai_v1c19570.
3-Hydroxy-L-kynurenine => 3-Hydroxyanthranilate. 3-Hydroxy-L-kynurenine + H2O <=> 3-Hydroxyanthranilate + L-Alanine (R02668, EC 3.7.1.3). Catalysed by kynureninase: Mtai_v1c08710.
5-Hydroxy-L-tryptophan => Serotonin. 5-Hydroxy-L-tryptophan <=> Serotonin + CO2 (R02701, EC 4.1.1.28). Catalysed by aromatic-L-amino-acid/L-tryptophan decarboxylase: Mtai_v1c12190.
L-Tryptophan => Tryptamine. L-Tryptophan <=> Tryptamine + CO2 (R00685, EC 4.1.1.105, 4.1.1.28). Catalysed by aromatic-L-amino-acid/L-tryptophan decarboxylase: Mtai_v1c12190.
Indole-3-acetaldehyde => Indole-3-acetate. Indole-3-acetaldehyde + NAD+ + H2O <=> Indole-3-acetate + NADH + H+ (R02678, EC 1.2.1.3). Catalysed by aldehyde dehydrogenase (NAD+): Mtai_v1c21630.
(Indol-3-yl)acetamide => Indole-3-acetate. (Indol-3-yl)acetamide + H2O <=> Indole-3-acetate + Ammonia (R03096, EC 3.5.1.4). Catalysed by amidase: Mtai_v1c01760, Mtai_v1c08730.
L-Formylkynurenine => Formylanthranilate. L-Formylkynurenine + H2O <=> Formylanthranilate + L-Alanine (R03936, EC 3.7.1.3). Catalysed by kynureninase: Mtai_v1c08710.
Formylanthranilate => Anthranilate. Formylanthranilate + H2O <=> Formate + Anthranilate (R00988, EC 3.5.1.9). Catalysed by arylformamidase: Mtai_v1c19570.
L-Kynurenine => Anthranilate. L-Kynurenine + H2O <=> Anthranilate + L-Alanine (R00987, EC 3.7.1.3). Catalysed by kynureninase: Mtai_v1c08710.
2-Oxoadipate => Glutaryl-CoA. 2-Oxoadipate + CoA + NAD+ <=> Glutaryl-CoA + CO2 + NADH + H+ (R01933, EC 1.2.1.-). Catalysed by dihydrolipoyl dehydrogenase: Mtai_v1c14270, pdhD (Mtai_v1c07450); 2-oxoglutarate dehydrogenase E2 component (dihydrolipoamide succinyltransferase): Mtai_v1c14260.
Glutaryl-CoA => Crotonoyl-CoA. Glutaryl-CoA + Electron-transferring flavoprotein <=> Crotonoyl-CoA + Reduced electron-transferring flavoprotein + CO2 (R02488, EC 1.3.8.6). Catalysed by glutaryl-CoA dehydrogenase: Mtai_v1c22060.
Crotonoyl-CoA => (S)-3-Hydroxybutanoyl-CoA. (S)-3-Hydroxybutanoyl-CoA <=> Crotonoyl-CoA + H2O (R03026, EC 4.2.1.17). Catalysed by enoyl-CoA hydratase: Mtai_v1c11640.
Acetoacetyl-CoA => Acetyl-CoA. 2 Acetyl-CoA <=> CoA + Acetoacetyl-CoA (R00238, EC 2.3.1.9). Catalysed by acetyl-CoA C-acetyltransferase: Mtai_v1c10510.
5-Hydroxy-N-formylkynurenine => 5-Hydroxykynurenine. 5-Hydroxy-N-formylkynurenine + H2O <=> 5-Hydroxykynurenine + Formate (R04911, EC 3.5.1.9). Catalysed by arylformamidase: Mtai_v1c19570.
5-Hydroxykynurenine => 5-Hydroxykynurenamine. 5-Hydroxykynurenamine + CO2 <=> 5-Hydroxykynurenine (R04909, EC 4.1.1.28). Catalysed by aromatic-L-amino-acid/L-tryptophan decarboxylase: Mtai_v1c12190.
5-Hydroxyindoleacetaldehyde => 5-Hydroxyindoleacetate. 5-Hydroxyindoleacetaldehyde + NAD+ + H2O <=> 5-Hydroxyindoleacetate + H+ + NADH (R04903, EC 1.2.1.3). Catalysed by aldehyde dehydrogenase (NAD+): Mtai_v1c21630.
